EMBL GEMs Leptospira noguchii serovar Panama str CZ214: Fructose and mannose metabolism
Organism: Leptospira noguchii serovar Panama str CZ214
3 reactions and 3 genes.
The model file names no subsystems; reactions are grouped by the subsystem or pathway that their identifiers have in BiGG, VMH, KEGG or MetaCyc, so a group may be only a fragment of its pathway.

1. D Fructose 1 phosphate D glyceraldehyde 3 phosphate lyase (FBA2), EC 4.1.2.13
   D-Fructose 1-phosphate <=> Dihydroxyacetone phosphate + D-Glyceraldehyde  (cytosol)

2. Mannose 1 phosphate guanylyltransferase (MAN1PT), EC 2.7.7.13
   GTP + H+ + D-Mannose 1-phosphate => GDP-D-mannose + Diphosphate  (cytosol)
   Genes: WP_017214674.1 or WP_017215264.1

3. D sorbitol dehydrogenase  D fructose producing (SBTD_D2), EC 1.1.1.15
   Nicotinamide adenine dinucleotide + D-Sorbitol => D-Fructose + H+ + Nicotinamide adenine dinucleotide - reduced  (cytosol)
   Genes: WP_020980654.1